beta-Alanine metabolism - Comamonas odontotermitis
KEGG pathway codo00410
Organism: Comamonas odontotermitis (Prokaryotes > Bacteria > Betaproteobacteria > Comamonas)
Projected from a reference pathway through KEGG orthologs, so not all of it need apply to this organism.
Class: Metabolism > Metabolism of other amino acids

Pyrimidine degradation, uracil => beta-alanine, thymine => 3-aminoisobutanoate (module M00046, complete in this genome)
(1) Uracil <=> 5,6-Dihydrouracil. 5,6-Dihydrouracil + NAD+ <=> Uracil + NADH + H+ (R00977, EC 1.3.1.1). Catalysed by dihydropyrimidine dehydrogenase (NAD+) subunit PreT: LAD35_17690; dihydropyrimidine dehydrogenase (NAD+) subunit PreA: preA (LAD35_17685).
(2) 5,6-Dihydrouracil <=> 3-Ureidopropionate. 5,6-Dihydrouracil + H2O <=> 3-Ureidopropionate (R02269, EC 3.5.2.2). Catalysed by dihydropyrimidinase: hydA (LAD35_17675).
(3) 3-Ureidopropionate <=> beta-Alanine. 3-Ureidopropionate + H2O <=> beta-Alanine + CO2 + Ammonia (R00905, EC 3.5.1.6). Catalysed by beta-ureidopropionase / N-carbamoyl-L-amino-acid hydrolase: uraD (LAD35_05245), LAD35_17670.
(4) New starting compound: Thymine => (R)-5,6-Dihydrothymine. (R)-5,6-Dihydrothymine + NAD+ <=> Thymine + NADH + H+ (R11026, EC 1.3.1.1). Catalysed by dihydropyrimidine dehydrogenase (NAD+) subunit PreT: LAD35_17690; dihydropyrimidine dehydrogenase (NAD+) subunit PreA: preA.
(5) (R)-5,6-Dihydrothymine => (R)-3-Ureidoisobutyrate. (R)-5,6-Dihydrothymine + H2O <=> (R)-3-Ureidoisobutyrate (R03055, EC 3.5.2.2). Catalysed by dihydropyrimidinase: hydA.
(6) (R)-3-Ureidoisobutyrate => (R)-3-Amino-2-methylpropanoate. (R)-3-Ureidoisobutyrate + H2O <=> (R)-3-Amino-2-methylpropanoate + CO2 + Ammonia (R04666, EC 3.5.1.6). Catalysed by beta-ureidopropionase / N-carbamoyl-L-amino-acid hydrolase: uraD, LAD35_17670.

Further reactions
Propanoyl-CoA <=> Propenoyl-CoA. Electron-transferring flavoprotein + Propanoyl-CoA <=> Reduced electron-transferring flavoprotein + Propenoyl-CoA (R04432, EC 1.3.8.1). Catalysed by butyryl-CoA dehydrogenase: LAD35_02795.
Propenoyl-CoA <=> 3-Hydroxypropionyl-CoA. 3-Hydroxypropionyl-CoA <=> Propenoyl-CoA + H2O (R03045, EC 4.2.1.17). Catalysed by enoyl-CoA hydratase: LAD35_03520.
3-Oxopropanoate => Acetyl-CoA. 3-Oxopropanoate + CoA + NAD+ <=> Acetyl-CoA + CO2 + NADH + H+ (R00705, EC 1.2.1.18, 1.2.1.27). Catalysed by malonate-semialdehyde dehydrogenase (acetylating) / methylmalonate-semialdehyde dehydrogenase: LAD35_00355, LAD35_09405.
3-Oxopropanoate => Acetyl-CoA. 3-Oxopropanoate + CoA + NADP+ <=> Acetyl-CoA + CO2 + NADPH + H+ (R00706, EC 1.2.1.18). Catalysed by malonate-semialdehyde dehydrogenase (acetylating) / methylmalonate-semialdehyde dehydrogenase: LAD35_00355, LAD35_09405.
3-Oxopropanoate <=> beta-Alanine. L-Alanine + 3-Oxopropanoate <=> Pyruvate + beta-Alanine (R00907, EC 2.6.1.18). Catalysed by beta-alanine--pyruvate transaminase: LAD35_00360.
beta-Alanine => Pantothenate. ATP + (R)-Pantoate + beta-Alanine <=> AMP + Diphosphate + Pantothenate (R02473, EC 6.3.2.1). Catalysed by pantoate--beta-alanine ligase: panC (LAD35_12055).
Malonyl-CoA => Acetyl-CoA. Malonyl-CoA <=> Acetyl-CoA + CO2 (R00233, EC 4.1.1.9). Catalysed by malonyl-CoA decarboxylase: LAD35_15575.
3-Aminopropanal => beta-Alanine. 3-Aminopropanal + NAD+ + H2O <=> beta-Alanine + NADH + H+ (R00904, EC 1.2.1.3). Catalysed by aldehyde dehydrogenase (NAD+): LAD35_08815.
4-Aminobutyraldehyde => 4-Aminobutanoate. 4-Aminobutyraldehyde + NAD+ + H2O <=> 4-Aminobutanoate + NADH + H+ (R02549, EC 1.2.1.3). Catalysed by aldehyde dehydrogenase (NAD+): LAD35_08815.

Modules complete in this genome
Pyrimidine degradation, uracil => beta-alanine, thymine => 3-aminoisobutanoate (M00046)
